mevalonate pathway I

Organism: Zea mays CML322
Source: MaizeGDB_E2P2_CML322 E2P2 pathway table (computationally predicted pathway/genome database)

Reaction steps:
1. 2 acetyl-CoA <=> acetoacetyl-CoA + coenzyme A (EC 2.3.1.16, 2.3.1.9; ACETYL-COA-ACETYLTRANSFER-RXN)
   enzyme: acetyl-CoA C-acyltransferase, encoded by Zm00025ab181710, Zm00025ab189430, Zm00025ab230820, Zm00025ab269650, Zm00025ab321380, Zm00025ab345700
2. acetoacetyl-CoA + H2O + acetyl-CoA => H+ + coenzyme A + (S)-3-hydroxy-3-methylglutaryl-CoA (EC 2.3.3.10; HYDROXYMETHYLGLUTARYL-COA-SYNTHASE-RXN)
   enzyme: hydroxymethylglutaryl-CoA synthase, encoded by Zm00025ab001700, Zm00025ab106520, Zm00025ab330970, Zm00025ab419630, Zm00025ab426100
3. 2 H+ + 2 NADPH + (S)-3-hydroxy-3-methylglutaryl-CoA <=> 2 NADP+ + coenzyme A + (R)-mevalonate (EC 1.1.1.34; 1.1.1.34-RXN)
   enzyme: hydroxymethylglutaryl-CoA reductase (NADPH), encoded by Zm00025ab029600, Zm00025ab105340, Zm00025ab174730, Zm00025ab196190, Zm00025ab207490, Zm00025ab263090, Zm00025ab329080, Zm00025ab390620, Zm00025ab416160, Zm00025ab420070, Zm00025ab447440
4. (R)-mevalonate + ATP <=> H+ + (R)-5-phosphomevalonate + ADP (EC 2.7.1.36; MEVALONATE-KINASE-RXN)
   enzyme: mevalonate kinase, encoded by Zm00025ab041120, Zm00025ab051860, Zm00025ab065610, Zm00025ab201240, Zm00025ab217490, Zm00025ab217720, Zm00025ab263100, Zm00025ab355530
5. (R)-5-phosphomevalonate + ATP <=> (R)-mevalonate diphosphate + ADP (EC 2.7.4.2; PHOSPHOMEVALONATE-KINASE-RXN)
   enzyme: phosphomevalonate kinase, encoded by Zm00025ab011610, Zm00025ab413940
6. (R)-mevalonate diphosphate + ATP => phosphate + CO2 + 3-methylbut-3-en-1-yl diphosphate + ADP (EC 4.1.1.33; DIPHOSPHOMEVALONTE-DECARBOXYLASE-RXN)
   enzyme: diphosphomevalonate decarboxylase, encoded by Zm00025ab058150, Zm00025ab073230, Zm00025ab268500
7. 3-methylbut-3-en-1-yl diphosphate <=> prenyl diphosphate (EC 5.3.3.2; IPPISOM-RXN)
   enzyme: isopentenyl-diphosphate Delta-isomerase, encoded by Zm00025ab199870, Zm00025ab299310, Zm00025ab335910, Zm00025ab362630

Genes (39): Zm00025ab181710, Zm00025ab189430, Zm00025ab230820, Zm00025ab269650, Zm00025ab321380, Zm00025ab345700, Zm00025ab001700, Zm00025ab106520, Zm00025ab330970, Zm00025ab419630, Zm00025ab426100, Zm00025ab029600, Zm00025ab105340, Zm00025ab174730, Zm00025ab196190, Zm00025ab207490, Zm00025ab263090, Zm00025ab329080, Zm00025ab390620, Zm00025ab416160, Zm00025ab420070, Zm00025ab447440, Zm00025ab041120, Zm00025ab051860, Zm00025ab065610, Zm00025ab201240, Zm00025ab217490, Zm00025ab217720, Zm00025ab263100, Zm00025ab355530, Zm00025ab011610, Zm00025ab413940, Zm00025ab058150, Zm00025ab073230, Zm00025ab268500, Zm00025ab199870, Zm00025ab299310, Zm00025ab335910, Zm00025ab362630

Identifier: PWY-922
Synonyms: isoprenoid pathway; MVA pathway; isopentenyl diphosphate biosynthesis; dimethylallyl diphosphate biosynthesis
Pathway class: Mevalonate Pathways
Linked pathways: 3-methylbut-3-en-1-yl diphosphate -> geranyl diphosphate biosynthesis; acetyl-CoA -> pyruvate decarboxylation to acetyl CoA; prenyl diphosphate -> trans, trans-farnesyl diphosphate biosynthesis; (2E,6E)-farnesyl diphosphate -> superpathway of ergosterol biosynthesis I
Evidence in the reference record: computational

Summary (from the reference record of this pathway):
General Information: The biosynthesis of 3-methylbut-3-en-1-yl diphosphate (IPP) occurs via two distinct routes: the mevalonate pathway I (MVA pathway, this pathway) and the methylerythritol phosphate pathway I (MEP pathway). In the former, IPP is synthesized from the condensation of three acetyl-CoA molecules; General background: The biosynthesis of isopentenyl pyrophosphate (IPP) occurs via two distinct routes: the mevalonate pathway (MVA pathway, this pathway) and the methylerythritol phosphate pathway I (MEP pathway) [PMID 10584331]. In the former, IPP is synthesized from the condensation of three acetyl-CoA molecules; in contrast the MEP pathway occurs via the condensation of pyruvate and D-glyceraldehyde 3-phosphate. For many years, the MVA pathway was considered to be the sole source of IPP in all living organisms, however, several inconsistencies led to the discovery of the MEP pathway in bacteria and plants. In the latter the MVA pathway is located in the cytosol whilst the MEP pathway is found in plastids [PMID 12735695]. In eukaryotic cells, the mevalonate pathway leads to phytosterol biosynthesis (plants), superpathway of ergosterol biosynthesis I and dolichols via the formation of farnesyl diphosphate (FPP). IPP from this pathway is also used to synthesize cytosolic geranylgeranyl diphosphate (GGPP) which is used (along with FPP) for the prenylation of proteins. In plants, the mevalonate pathway is also a source of isoprene units for the biosynthesis of a variety of terpenoids (cytokinins, brassinosteroids, sesquiterpenes, polyprenoids). However, the MVA pathway appears not to function independently from the MEP pathway but rather interacts through metabolic cross-talk [PMID 12736259]. About the pathway: This pathway described as mevalonat pathway displays the enzymatic steps that lead to mevalonate and the further conversion towards dimethylallyl pyrophosphate (DMPP) one of the crucial intermediates that give rise to several terpenoid and plant hormone pathways. Most of the enzymes characterized in Arabidopsis thaliana from this pathway have been demonstrated to be fully functional, largely through functional complementation of bacterial and yeast mutant strains. The first enzyme of the pathway, i.e. acetoacetyl (AcAc)-CoA thiolase (AACT; EC 2.3.1.9) that catalyzes the condensation of two acetyl-CoA to form acetoacetyl-CoA has not yet been identified in Arabidopsis. The following enzyme hydroxymethylglutaryl-CoA synthase (HMGS) catalyzes the formation of the thermodynamically favourable aldol condensation of one molecule of AcAc-CoA with acetyl-CoA to form one molecule of S-HMG-CoA [PMID 8566777]. The proposal that the conversion from acetyl-CoA to hydroxymethylglutaryl-CoA comprising two enzymatic steps is carried out by a single enzyme [PMID 1685759] [PMID 8123686] was not confirmed as the yeast mutant deficient in acetoacetyl-CoA thiolase could not be functionally complemented. The isolation and characterization of hydroxymethylglutaryl-CoA synthase from Brassica juncea indicates that those conversions are conducted by two independent proteins [PMID 15233626]. The last enzymatic step to form mevalonate is accomplished by hydroxymethylglutaryl-CoA (HMG-CoA) reductase, which are encoded in Arabidopsis by two genes HMG1 and HMG2 from which HMG1 forms two isoforms, HMGR1S and HMGR1L [PMID 10333388]. The enzyme is located within the Endoplasmatic Reticulum (ER) but has also been found within new and so far unidentified vesicular structures in the cytoplasm and within the vacuole of differentiated cotyledon cells [PMID 15618432]. The remaining steps towards DMPP comprise two phosphorylation steps to convert mevalonate to mevalonate-5-diphosphate [PMID 7958957] [PMID 10794536]. Following the ATP-dependent decarboxylation of mevalonate-5-diphosphate to generate isopentenyl-pyrophosphate (IPP) [PMID 10344201] the final enzyme of the pathway, isopentenyl-diphosphate delta-isomerase encoded by two genes (IPP1, IPP2) forms dimethylallyl pyrophosphate (DMPP) [PMID 9484444].
